# Amino sugar and nucleotide sugar metabolism - Staphylococcus epidermidis RP62A (MRSE)
KEGG pathway ser00520
Organism: Staphylococcus epidermidis RP62A (MRSE) (Prokaryotes > Bacteria > Bacilli > Staphylococcus)
Projected from a reference pathway through KEGG orthologs, so not all of it need apply to this organism.
Class: Metabolism > Glycan biosynthesis and metabolism

[UDP-MurNAc biosynthesis, Fru-6P => UDP-MurNAc (module M00995, complete in this genome)]
1. D-Fructose 6-phosphate => D-Glucosamine 6-phosphate. L-Glutamine + D-Fructose 6-phosphate <=> L-Glutamate + D-Glucosamine 6-phosphate (R00768, EC 2.6.1.16). Catalysed by glutamine---fructose-6-phosphate transaminase (isomerizing): glmS (SERP1760).
2. D-Glucosamine 6-phosphate <=> alpha-D-Glucosamine 1-phosphate. alpha-D-Glucosamine 1-phosphate <=> D-Glucosamine 6-phosphate (R02060, EC 5.4.2.10). Catalysed by phosphoglucosamine mutase: glmM (SERP1762).
3. alpha-D-Glucosamine 1-phosphate => N-Acetyl-alpha-D-glucosamine 1-phosphate. Acetyl-CoA + alpha-D-Glucosamine 1-phosphate <=> CoA + N-Acetyl-alpha-D-glucosamine 1-phosphate (R05332, EC 2.3.1.157). Catalysed by bifunctional UDP-N-acetylglucosamine pyrophosphorylase / glucosamine-1-phosphate N-acetyltransferase: glmU (SERP0137).
4. N-Acetyl-alpha-D-glucosamine 1-phosphate => UDP-N-acetyl-alpha-D-glucosamine. UTP + N-Acetyl-alpha-D-glucosamine 1-phosphate <=> Diphosphate + UDP-N-acetyl-alpha-D-glucosamine (R00416, EC 2.7.7.23). Catalysed by bifunctional UDP-N-acetylglucosamine pyrophosphorylase / glucosamine-1-phosphate N-acetyltransferase: glmU.
5. UDP-N-acetyl-alpha-D-glucosamine => UDP-N-acetyl-3-(1-carboxyvinyl)-D-glucosamine. Phosphoenolpyruvate + UDP-N-acetyl-alpha-D-glucosamine <=> UDP-N-acetyl-3-(1-carboxyvinyl)-D-glucosamine + Orthophosphate (R00660, EC 2.5.1.7). Catalysed by UDP-N-acetylglucosamine 1-carboxyvinyltransferase: murAA (SERP1706), murAB (SERP1731).
6. UDP-N-acetyl-3-(1-carboxyvinyl)-D-glucosamine => UDP-N-acetylmuramate. UDP-N-acetylmuramate + NAD+ <=> UDP-N-acetyl-3-(1-carboxyvinyl)-D-glucosamine + NADH + H+ (R03191, EC 1.3.1.98). Catalysed by UDP-N-acetylmuramate dehydrogenase: murB (SERP0405). Alternatively: UDP-N-acetylmuramate + NADP+ <=> UDP-N-acetyl-3-(1-carboxyvinyl)-D-glucosamine + NADPH + H+ (R03192, EC 1.3.1.98). Catalysed by UDP-N-acetylmuramate dehydrogenase: murB.

[UDP-Glc biosynthesis, Glc => UDP-Glc (module M00549, complete in this genome)]
1. alpha-D-Glucose => alpha-D-Glucose 6-phosphate. ATP + alpha-D-Glucose <=> ADP + alpha-D-Glucose 6-phosphate (R01786, EC 2.7.1.2). Catalysed by glucokinase: glk (SERP1112).
2. alpha-D-Glucose 6-phosphate <=> D-Glucose 1-phosphate. D-Glucose 1-phosphate <=> alpha-D-Glucose 6-phosphate (R00959, EC 5.4.2.2). Catalysed by phosphoglucomutase: SERP2055.
3. D-Glucose 1-phosphate <=> UDP-glucose. UTP + D-Glucose 1-phosphate <=> Diphosphate + UDP-glucose (R00289, EC 2.7.7.9). Catalysed by UTP--glucose-1-phosphate uridylyltransferase: galU (SERP2056).

[Further reactions]
- D-Fructose 6-phosphate <=> D-Mannose 6-phosphate. D-Mannose 6-phosphate <=> D-Fructose 6-phosphate (R00772, EC 5.3.1.8). Catalysed by mannose-6-phosphate isomerase: manA-1 (SERP1752), manA-2 (SERP2261).
- D-Glucosamine 6-phosphate => D-Fructose 6-phosphate. D-Glucosamine 6-phosphate + H2O <=> D-Fructose 6-phosphate + Ammonia (R00765, EC 3.5.99.6). Catalysed by glucosamine-6-phosphate deaminase: nagB (SERP0215).
- UDP-N-acetyl-alpha-D-glucosamine <=> UDP-N-acetyl-D-mannosamine (R00420, EC 5.1.3.14). Catalysed by UDP-N-acetylglucosamine 2-epimerase (non-hydrolysing): SERP1717.
- N-Acetyl-D-glucosamine 6-phosphate => D-Glucosamine 6-phosphate. N-Acetyl-D-glucosamine 6-phosphate + H2O <=> D-Glucosamine 6-phosphate + Acetate (R02059, EC 3.5.1.25). Catalysed by N-acetylglucosamine-6-phosphate deacetylase: nagA (SERP0360).
- N-Acetyl-D-glucosamine => N-Acetyl-D-glucosamine 6-phosphate. Protein N(pi)-phospho-L-histidine + N-Acetyl-D-glucosamine <=> Protein histidine + N-Acetyl-D-glucosamine 6-phosphate (R05199, EC 2.7.1.193). Catalysed by sugar PTS system EIIA component: SERP0998; N-acetylglucosamine PTS system EIICBA or EIICB component: SERP1290.
- N-Acetylmuramic acid 6-phosphate <=> N-Acetyl-D-glucosamine 6-phosphate. (R)-Lactate + N-Acetyl-D-glucosamine 6-phosphate <=> N-Acetylmuramic acid 6-phosphate + H2O (R08555, EC 4.2.1.126). Catalysed by N-acetylmuramic acid 6-phosphate etherase: SERP1899.
- N-Acetylmuramate => N-Acetylmuramic acid 6-phosphate. N-Acetylmuramate + Protein N(pi)-phospho-L-histidine <=> N-Acetylmuramic acid 6-phosphate + Protein histidine (R08559, EC 2.7.1.192). Catalysed by sugar PTS system EIIA component: SERP0998.
- alpha-D-Glucose 6-phosphate <=> beta-D-Fructose 6-phosphate (R02740, EC 5.3.1.9). Catalysed by glucose-6-phosphate isomerase: pgi (SERP0550).
- alpha-D-Glucose 6-phosphate <=> D-Fructose 6-phosphate (R13199, EC 5.3.1.9). Catalysed by glucose-6-phosphate isomerase: pgi.
- D-Fructose => D-Fructose 6-phosphate. ATP + D-Fructose <=> ADP + D-Fructose 6-phosphate (R00760, EC 2.7.1.4). Catalysed by fructokinase: SERP1494.
- D-Glucose => alpha-D-Glucose 6-phosphate. Protein N(pi)-phospho-L-histidine + D-Glucose <=> Protein histidine + alpha-D-Glucose 6-phosphate (R02738, EC 2.7.1.199). Catalysed by sugar PTS system EIIA component: SERP0998; glucose PTS system EIICBA or EIICB component: SERP2114.

[Modules complete in this genome]
- UDP-Glc biosynthesis, Glc => UDP-Glc (M00549)
- UDP-GlcNAc biosynthesis, prokaryotes, Fru-6P => UDP-GlcNAc (M00909)
- UDP-MurNAc biosynthesis, Fru-6P => UDP-MurNAc (M00995)
